# Lysine degradation - Thermosipho melanesiensis
KEGG pathway tme00310
Organism: Thermosipho melanesiensis (Prokaryotes > Bacteria > Thermotogota > Thermosipho)
Projected from a reference pathway through KEGG orthologs, so not all of it need apply to this organism.
Class: Metabolism > Amino acid metabolism

## Reactions
Acetoacetyl-CoA => Acetyl-CoA. 2 Acetyl-CoA <=> CoA + Acetoacetyl-CoA (R00238, EC 2.3.1.9). Catalysed by acetyl-CoA C-acetyltransferase: Tmel_1134.
Enzyme N6-(dihydrolipoyl)lysine => Enzyme N6-(lipoyl)lysine. Enzyme N6-(dihydrolipoyl)lysine + NAD+ <=> Enzyme N6-(lipoyl)lysine + NADH + H+ (R07618, EC 1.8.1.4). Catalysed by dihydrolipoyl dehydrogenase: Tmel_0825.
L-Lysine <=> (3S)-3,6-Diaminohexanoate (R00461, EC 5.4.3.2). Catalysed by lysine 2,3-aminomutase: Tmel_0192.
(3S)-3,6-Diaminohexanoate <=> (3S,5S)-3,5-Diaminohexanoate (R03275, EC 5.4.3.3). Catalysed by beta-lysine 5,6-aminomutase alpha subunit: Tmel_0196; beta-lysine 5,6-aminomutase beta subunit: Tmel_0197.
(3S,5S)-3,5-Diaminohexanoate <=> (S)-5-Amino-3-oxohexanoic acid. (3S,5S)-3,5-Diaminohexanoate + H2O + NAD+ <=> (S)-5-Amino-3-oxohexanoic acid + Ammonia + NADH + H+ (R03349, EC 1.4.1.11). Catalysed by L-erythro-3,5-diaminohexanoate dehydrogenase: Tmel_0191.
(S)-5-Amino-3-oxohexanoic acid => Acetoacetate + L-3-Aminobutyryl-CoA. (S)-5-Amino-3-oxohexanoic acid + Acetyl-CoA <=> L-3-Aminobutyryl-CoA + Acetoacetate (R10564, EC 2.3.1.247). Catalysed by 3-keto-5-aminohexanoate cleavage enzyme: Tmel_0190.
L-3-Aminobutyryl-CoA => Crotonoyl-CoA. L-3-Aminobutyryl-CoA <=> Crotonoyl-CoA + Ammonia (R03030, EC 4.3.1.14). Catalysed by 3-aminobutyryl-CoA ammonia-lyase: Tmel_0189.
Acetoacetate + Butanoyl-CoA => Acetoacetyl-CoA. Butanoyl-CoA + Acetoacetate <=> Butanoic acid + Acetoacetyl-CoA (R01365, EC 2.8.3.9). Catalysed by acetate CoA/acetoacetate CoA-transferase alpha subunit: Tmel_1136; acetate CoA/acetoacetate CoA-transferase beta subunit: Tmel_1135.
D-Lysine <=> (2R,5S)-2,5-Diaminohexanoate (R02852, EC 5.4.3.3). Catalysed by beta-lysine 5,6-aminomutase alpha subunit: Tmel_0196; beta-lysine 5,6-aminomutase beta subunit: Tmel_0197.
(2R,5S)-2,5-Diaminohexanoate <=> 2-Amino-5-oxohexanoate. (2R,5S)-2,5-Diaminohexanoate + H2O + NAD+ <=> 2-Amino-5-oxohexanoate + Ammonia + NADH + H+ (R04687, EC 1.4.1.12). Catalysed by 2,4-diaminopentanoate dehydrogenase: Tmel_0905.
(2R,5S)-2,5-Diaminohexanoate <=> 2-Amino-5-oxohexanoate. (2R,5S)-2,5-Diaminohexanoate + H2O + NADP+ <=> 2-Amino-5-oxohexanoate + Ammonia + NADPH + H+ (R04688, EC 1.4.1.12). Catalysed by 2,4-diaminopentanoate dehydrogenase: Tmel_0905.
4-Trimethylammoniobutanal => 4-Trimethylammoniobutanoate. 4-Trimethylammoniobutanal + NAD+ + H2O <=> 4-Trimethylammoniobutanoate + NADH + H+ (R03283, EC 1.2.1.3). Catalysed by aldehyde dehydrogenase (NAD+): Tmel_1830.
